A KEGG organism pathway
Organism: Enterobacter pasteurii (Prokaryotes > Bacteria > Enterobacteria > Enterobacter)
Derived from the reference map by orthology, which does not show that the pathway is active here.

Reaction sequence 1:
(1) UDP-N-acetyl-alpha-D-glucosamine => UDP-3-O-(3-hydroxytetradecanoyl)-N-acetylglucosamine. (3R)-3-Hydroxytetradecanoyl-[acyl-carrier protein] + UDP-N-acetyl-alpha-D-glucosamine <=> Acyl-carrier protein + UDP-3-O-(3-hydroxytetradecanoyl)-N-acetylglucosamine (R04567, EC 2.3.1.129). Catalysed by UDP-N-acetylglucosamine acyltransferase: lpxA (HWQ17_08455).
(2) UDP-3-O-(3-hydroxytetradecanoyl)-N-acetylglucosamine => UDP-3-O-(3-hydroxytetradecanoyl)-D-glucosamine. UDP-3-O-(3-hydroxytetradecanoyl)-N-acetylglucosamine + H2O <=> UDP-3-O-(3-hydroxytetradecanoyl)-D-glucosamine + Acetate (R04587, EC 3.5.1.108). Catalysed by UDP-3-O-[3-hydroxymyristoyl] N-acetylglucosamine deacetylase: lpxC (HWQ17_08870).
(3) UDP-3-O-(3-hydroxytetradecanoyl)-D-glucosamine => UDP-2,3-bis(3-hydroxytetradecanoyl)glucosamine. UDP-3-O-(3-hydroxytetradecanoyl)-D-glucosamine + (3R)-3-Hydroxytetradecanoyl-[acyl-carrier protein] <=> UDP-2,3-bis(3-hydroxytetradecanoyl)glucosamine + Acyl-carrier protein (R04550, EC 2.3.1.191). Catalysed by UDP-3-O-[3-hydroxymyristoyl] glucosamine N-acyltransferase: lpxD (HWQ17_08465).
(4) UDP-2,3-bis(3-hydroxytetradecanoyl)glucosamine => Lipid X. UDP-2,3-bis(3-hydroxytetradecanoyl)glucosamine + H2O <=> UMP + Lipid X (R04549, EC 3.6.1.54). Catalysed by UDP-2,3-diacylglucosamine hydrolase: lpxH (HWQ17_07250).
(5) UDP-2,3-bis(3-hydroxytetradecanoyl)glucosamine + Lipid X => Lipid A disaccharide. UDP-2,3-bis(3-hydroxytetradecanoyl)glucosamine + Lipid X <=> UDP + Lipid A disaccharide (R04606, EC 2.4.1.182). Catalysed by lipid-A-disaccharide synthase: lpxB (HWQ17_08450).
(6) Lipid A disaccharide => 2,3,2'3'-Tetrakis(3-hydroxytetradecanoyl)-D-glucosaminyl-1,6-beta-D-glucosamine 1,4'-bisphosphate. ATP + Lipid A disaccharide <=> ADP + 2,3,2'3'-Tetrakis(3-hydroxytetradecanoyl)-D-glucosaminyl-1,6-beta-D-glucosamine 1,4'-bisphosphate (R04657, EC 2.7.1.130). Catalysed by tetraacyldisaccharide 4'-kinase: lpxK (HWQ17_05090).
(7) 2,3,2'3'-Tetrakis(3-hydroxytetradecanoyl)-D-glucosaminyl-1,6-beta-D-glucosamine 1,4'-bisphosphate => 3-Deoxy-D-manno-octulosonyl-lipid IV(A). 2,3,2'3'-Tetrakis(3-hydroxytetradecanoyl)-D-glucosaminyl-1,6-beta-D-glucosamine 1,4'-bisphosphate + CMP-3-deoxy-D-manno-octulosonate <=> 3-Deoxy-D-manno-octulosonyl-lipid IV(A) + CMP (R04658, EC 2.4.99.12). Catalysed by 3-deoxy-D-manno-octulosonic-acid transferase: waaA (HWQ17_12425).
(8) 3-Deoxy-D-manno-octulosonyl-lipid IV(A) => KDO2-lipid IVA. 3-Deoxy-D-manno-octulosonyl-lipid IV(A) + CMP-3-deoxy-D-manno-octulosonate <=> KDO2-lipid IVA + CMP (R05074, EC 2.4.99.13). Catalysed by 3-deoxy-D-manno-octulosonic-acid transferase: waaA.
(9) KDO2-lipid IVA => Lauroyl-KDO2-lipid IV(A). Dodecanoyl-[acyl-carrier protein] + KDO2-lipid IVA <=> Lauroyl-KDO2-lipid IV(A) + Acyl-carrier protein (R05146, EC 2.3.1.241). Catalysed by Kdo2-lipid IVA lauroyltransferase/acyltransferase: HWQ17_01385, HWQ17_04400.
(10) Lauroyl-KDO2-lipid IV(A) => KDO2-lipid A. Tetradecanoyl-[acp] + Lauroyl-KDO2-lipid IV(A) <=> KDO2-lipid A + Acyl-carrier protein (R05075, EC 2.3.1.243). Catalysed by lauroyl-Kdo2-lipid IVA myristoyltransferase: lpxM (HWQ17_22275).

Further reactions:
  1-Dephospho-KDO2-lipid A => 1-PEtN-KDO2-lipid A. Phosphatidylethanolamine + 1-Dephospho-KDO2-lipid A <=> Diacylglycerol + 1-PEtN-KDO2-lipid A (R12202, EC 2.7.8.43). Catalysed by lipid A ethanolaminephosphotransferase: eptA (HWQ17_03170).
  Lipid IIA => Lipid IIB. Palmitoylphosphatidylcholine + Lipid IIA <=> 2-Acyl-sn-glycero-3-phosphocholine + Lipid IIB (R12206, EC 2.3.1.251). Catalysed by lipid IVA palmitoyltransferase: pagP (HWQ17_06620), pagP (HWQ17_21485).
  2,3,2'3'-Tetrakis(3-hydroxytetradecanoyl)-D-glucosaminyl-1,6-beta-D-glucosamine 1,4'-bisphosphate => Lipid IVB. Palmitoylphosphatidylcholine + 2,3,2'3'-Tetrakis(3-hydroxytetradecanoyl)-D-glucosaminyl-1,6-beta-D-glucosamine 1,4'-bisphosphate <=> 2-Acyl-sn-glycero-3-phosphocholine + Lipid IVB (R12187, EC 2.3.1.251). Catalysed by lipid IVA palmitoyltransferase: pagP.
  Deacyl-lipid IVA => Deacyl-lipid IVB. Palmitoylphosphatidylcholine + Deacyl-lipid IVA <=> 2-Acyl-sn-glycero-3-phosphocholine + Deacyl-lipid IVB (R12200, EC 2.3.1.251). Catalysed by lipid IVA palmitoyltransferase: pagP.
  KDO2-lipid IVA => (9Z)-Hexadec-9-enoyl-KDO2-lipid IV(A). Hexadecenoyl-[acyl-carrier protein] + KDO2-lipid IVA <=> (9Z)-Hexadec-9-enoyl-KDO2-lipid IV(A) + Acyl-carrier protein (R10906, EC 2.3.1.242). Catalysed by KDO2-lipid IV(A) palmitoleoyltransferase: lpxP (HWQ17_01755), lpxP (HWQ17_20080).
  (9Z)-Hexadec-9-enoyl-KDO2-lipid IV(A) => Palmitoleoyl-myristoyl-KDO2-lipid A. Tetradecanoyl-[acp] + (9Z)-Hexadec-9-enoyl-KDO2-lipid IV(A) <=> Palmitoleoyl-myristoyl-KDO2-lipid A + Acyl-carrier protein (R12197, EC 2.3.1.243). Catalysed by lauroyl-Kdo2-lipid IVA myristoyltransferase: lpxM.
  KDO2-lipid A => KDO2-lipid A 1-diphosphate. di-trans,poly-cis-Undecaprenyl diphosphate + KDO2-lipid A <=> di-trans,poly-cis-Undecaprenyl phosphate + KDO2-lipid A 1-diphosphate (R11186, EC 2.7.4.29). Catalysed by Kdo2-lipid A phosphotransferase: HWQ17_20730.
  KDO2-lipid A => PEtN-KDO2-lipid A. Phosphatidylethanolamine + KDO2-lipid A <=> 1,2-Diacyl-sn-glycerol + PEtN-KDO2-lipid A (R11204, EC 2.7.8.42). Catalysed by KDO II ethanolaminephosphotransferase: eptB (HWQ17_11940).
  KDO2-lipid A => KDO2-lipid A 1-(2-aminoethyl diphosphate). Phosphatidylethanolamine + KDO2-lipid A <=> Diacylglycerol + KDO2-lipid A 1-(2-aminoethyl diphosphate) (R11555, EC 2.7.8.43). Catalysed by lipid A ethanolaminephosphotransferase: eptA.
  KDO2-lipid A 1-(2-aminoethyl diphosphate) => KDO2-lipid A 1,4'-bis(2-aminoethyl diphosphate). Phosphatidylethanolamine + KDO2-lipid A 1-(2-aminoethyl diphosphate) <=> Diacylglycerol + KDO2-lipid A 1,4'-bis(2-aminoethyl diphosphate) (R11557, EC 2.7.8.43). Catalysed by lipid A ethanolaminephosphotransferase: eptA.
  KDO2-lipid A => C16-KDO2-lipid A. Palmitoylphosphatidylcholine + KDO2-lipid A <=> 2-Acyl-sn-glycero-3-phosphocholine + C16-KDO2-lipid A (R12211, EC 2.3.1.251). Catalysed by lipid IVA palmitoyltransferase: pagP.
  Octadecanoyl-[acyl-carrier protein] + H. pylori KDO2-lipid IVA <=> Stearoyl-KDO2-lipid IVA + Acyl-carrier protein (R12193, EC 2.3.1.-). Catalysed by Kdo2-lipid IVA lauroyltransferase/acyltransferase: HWQ17_01385, HWQ17_04400.
  3-Deoxy-D-manno-octulosonyl-lipid IV(A) + CMP-3-deoxy-D-manno-octulosonate <=> Di[3-deoxy-D-manno-octulosonyl]-lipid IV(A) + CMP (R06285, EC 2.4.99.13). Catalysed by 3-deoxy-D-manno-octulosonic-acid transferase: waaA.

Other genes on the map:
  rfaC (HWQ17_12380): lipopolysaccharide heptosyltransferase RfaC [K02841; EC 2.4.99.23]
  rfaF (HWQ17_12375): ADP-heptose--LPS heptosyltransferase RfaF [K02843; EC 2.4.99.24]
  rfaQ (HWQ17_12405): putative lipopolysaccharide heptosyltransferase III [K02849; EC 2.4.99.25]
  HWQ17_12420: glycosyltransferase [K19354; EC 2.4.1.-]
  HWQ17_12410: glycosyltransferase family 4 protein [K02844; EC 2.4.1.-]

The pathway described above: Lipopolysaccharide biosynthesis - Enterobacter pasteurii
KEGG pathway ept00540
Class: Metabolism > Glycan biosynthesis and metabolism

Lipopolysaccharide (LPS) is the major component of the outer membrane of Gram-negative bacteria consisting of three domains: a hydrophobic anchor called lipid A, a non-repeating core oligosaccharide (OS) and a repetitive glycan polymer called O-antigen or O-polysaccharide (O-PS). The enzymes for the biosynthesis of lipid A are well conserved among Gram-negative bacterial species. The core OS connecting lipid A with O-antigen is divided into inner and outer parts. Five core types, K-12 and R1-R4, are identified in Escherichia coli, with the common inner part composed of Kdo (ketodeoxyoctulosonic acid) and Hep (heptose) residues and the outer part made of various sugar residues. O-antigen is the most variable part used for serotyping of pathogenic Escherichia coli, where about 170 types are known. All three domains are involved in toxicity, pathogenicity, antimicrobial resistance and other activities.

Modules complete in this genome:
  KDO2-lipid A biosynthesis, Raetz pathway, LpxL-LpxM type (M00060)
